Disease: dilated cardiomyopathy 1U
Species: Mus musculus
Database: Rat Genome Database disease ontology annotations
Description: A dilated cardiomyopathy that has material basis in mutation in the PSEN1 gene on chromosome 14q24.3.
Identifier: DOID:0110455
Synonyms: CMD1U
Parent terms: is a autosomal dominant disease; is a dilated cardiomyopathy
Evidence codes: ISO sequence orthology

Genes annotated directly (2):
- Myl3 (myosin, light polypeptide 3): ISO from ClinVar PMID:25741868
- Psen1 (presenilin 1): ISO from CTD; ISO from OMIM; ISO from ClinVar PMID:10643802
